Cell wall organisation > pectin > rhamnogalacturonan II
Sequoiadendron giganteum, MapMan bin assignment (PLAZA 5.0)

Identifier: 21.3.3
Parent bin: Cell wall organisation > pectin
Child terms with annotated genes: Cell wall organisation > pectin > rhamnogalacturonan II > biosynthesis (6)

Cell wall organisation > pectin > rhamnogalacturonan II > biosynthesis (6):
SEGI_22917, SEGI_36185, SEGI_29403, SEGI_04972, SEGI_34630, SEGI_29481
